Fatty Acid Metabolism in Patulibacter medicamentivorans I11
Subsystem of EMBL GEMs Patulibacter medicamentivorans I11, a genome-scale metabolic model of Patulibacter medicamentivorans I11. It holds 3 reactions and 2 genes.
The model file names no subsystems; reactions are grouped by the subsystem or pathway that their identifiers have in BiGG, VMH, KEGG or MetaCyc, so a group may be only a fragment of its pathway.

1. Palmitoyl CoA desaturase  n C160CoA   n C161CoA (DESAT16), EC 1.14.19.1
   H+ + NADPH + O2 + Palmitoyl-CoA (n-C16:0CoA) => 2 H2O + Hexadecenoyl-CoA (n-C16:1CoA) + NADP+  (cytosol)
   Genes: WP_007572200.1

2. FAS200
   3 H+ + Malonyl-CoA + 2 NADPH + Octadecanoate (n-C18:0) => CO2 + CoA + H2O + 2 NADP+ + Arachidic acid  (cytosol)

3. PLCD
   H2O + Phosphatidyl 1D myo inositol => 1,2-Diacyl-sn-glycerol (dihexadecanoyl, n-C16:0) + H+ + 1D-myo-Inositol 1-phosphate  (cytosol)
   Genes: WP_007571816.1

Genes: WP_007572200.1, WP_007571816.1